# RNA biosynthesis > transcriptional regulation > transcriptional co-regulator (Pirin)

Organism: Actinidia chinensis
Source: MapMan bin assignment (PLAZA 5.0)

Genes assigned to this bin (3):
- Actinidia00106
- Actinidia05043
- Actinidia32942

Identifier: 15.5.54
Parent bin: RNA biosynthesis > transcriptional regulation
